Lipoic acid metabolism - Hydrocarboniclastica marina
KEGG pathway hmi00785
Organism: Hydrocarboniclastica marina (Prokaryotes > Bacteria > other Gammaproteobacteria > Hydrocarboniclastica)
Genes are placed on KEGG's reference pathway by orthology. The organism may not use every step.
Class: Metabolism > Metabolism of cofactors and vitamins

[Pyruvate oxidation, pyruvate => acetyl-CoA (module M00307, complete in this genome)]
1. Pyruvate + Thiamin diphosphate => 2-(alpha-Hydroxyethyl)thiamine diphosphate. Pyruvate + Thiamin diphosphate <=> 2-(alpha-Hydroxyethyl)thiamine diphosphate + CO2 (R00014, EC 1.2.4.1). Catalysed by pyruvate dehydrogenase E1 component: aceE (soil367_13630).
2. 2-(alpha-Hydroxyethyl)thiamine diphosphate + Enzyme N6-(lipoyl)lysine <=> [Dihydrolipoyllysine-residue acetyltransferase] S-acetyldihydrolipoyllysine + Thiamin diphosphate (R03270, EC 1.2.4.1). Catalysed by pyruvate dehydrogenase E1 component: aceE.
3. [Dihydrolipoyllysine-residue acetyltransferase] S-acetyldihydrolipoyllysine => Acetyl-CoA + Enzyme N6-(dihydrolipoyl)lysine. Acetyl-CoA + Enzyme N6-(dihydrolipoyl)lysine <=> CoA + [Dihydrolipoyllysine-residue acetyltransferase] S-acetyldihydrolipoyllysine (R02569, EC 2.3.1.12). Catalysed by pyruvate dehydrogenase E2 component (dihydrolipoyllysine-residue acetyltransferase): aceF (soil367_13625).
* Alternative to steps 1-3: Pyruvate => Acetyl-CoA. Pyruvate + CoA + NAD+ <=> Acetyl-CoA + CO2 + NADH + H+ (R00209, EC 1.2.1.104). Catalysed by pyruvate dehydrogenase E1 component: aceE; dihydrolipoyl dehydrogenase: lpdA (soil367_08200), soil367_15650; pyruvate dehydrogenase E2 component (dihydrolipoyllysine-residue acetyltransferase): aceF.
4. Enzyme N6-(dihydrolipoyl)lysine <=> Enzyme N6-(lipoyl)lysine. Enzyme N6-(dihydrolipoyl)lysine + NAD+ <=> Enzyme N6-(lipoyl)lysine + NADH + H+ (R07618, EC 1.8.1.4). Catalysed by dihydrolipoyl dehydrogenase: lpdA, soil367_15650.

[Lipoic acid biosynthesis, plants and bacteria, octanoyl-ACP => dihydrolipoyl-E2/H (module M00881, complete in this genome)]
1. Octanoyl-[acp] => [Lipoyl-carrier protein E2]-N6-octanoyl-L-lysine. Octanoyl-[acp] + Lipoyl-carrier protein E2 <=> [Lipoyl-carrier protein E2]-N6-octanoyl-L-lysine + Acyl-carrier protein (R12427, EC 2.3.1.181). Catalysed by lipoyl(octanoyl) transferase: soil367_04115.
2. [Lipoyl-carrier protein E2]-N6-octanoyl-L-lysine => Enzyme N6-(dihydrolipoyl)lysine. [Lipoyl-carrier protein E2]-N6-octanoyl-L-lysine + [Fe-S] cluster scaffold protein carrying a [4Fe-4S]2+ cluster + 2 S-Adenosyl-L-methionine + 2 Reduced [2Fe-2S] ferredoxin + 8 H+ <=> Enzyme N6-(dihydrolipoyl)lysine + [Fe-S] cluster scaffold protein + 2 Hydrogen sulfide + 4 Fe2+ + 2 L-Methionine + 2 5'-Deoxyadenosine + 2 Oxidized [2Fe-2S] ferredoxin (R12423, EC 2.8.1.8). Catalysed by lipoyl synthase: lipA (soil367_14330).
3. From the substrate of step 1: Octanoyl-[acp] => [Glycine cleavage system H]-N6-octanoyl-L-lysine. Octanoyl-[acp] + Glycine cleavage system H <=> [Glycine cleavage system H]-N6-octanoyl-L-lysine + Acyl-carrier protein (R12428, EC 2.3.1.181). Catalysed by lipoyl(octanoyl) transferase: soil367_04115.
4. [Glycine cleavage system H]-N6-octanoyl-L-lysine => Dihydrolipoylprotein. [Glycine cleavage system H]-N6-octanoyl-L-lysine + [Fe-S] cluster scaffold protein carrying a [4Fe-4S]2+ cluster + 2 S-Adenosyl-L-methionine + 2 Reduced [2Fe-2S] ferredoxin + 8 H+ <=> Dihydrolipoylprotein + [Fe-S] cluster scaffold protein + 2 Hydrogen sulfide + 4 Fe2+ + 2 L-Methionine + 2 5'-Deoxyadenosine + 2 Oxidized [2Fe-2S] ferredoxin (R12424, EC 2.8.1.8). Catalysed by lipoyl synthase: lipA.

[Further reactions]
* Dihydrolipoylprotein <=> Lipoylprotein. Dihydrolipoylprotein + NAD+ <=> Lipoylprotein + NADH + H+ (R03815, EC 1.8.1.4). Catalysed by dihydrolipoyl dehydrogenase: lpdA, soil367_15650.
* 2-Oxoglutarate + Thiamin diphosphate => 3-Carboxy-1-hydroxypropyl-ThPP. 2-Oxoglutarate + Thiamin diphosphate <=> 3-Carboxy-1-hydroxypropyl-ThPP + CO2 (R00621, EC 1.2.4.2). Catalysed by 2-oxoglutarate dehydrogenase E1 component: soil367_08190.
* 3-Carboxy-1-hydroxypropyl-ThPP + Enzyme N6-(lipoyl)lysine <=> [Dihydrolipoyllysine-residue succinyltransferase] S-succinyldihydrolipoyllysine + Thiamin diphosphate (R03316, EC 1.2.4.2). Catalysed by 2-oxoglutarate dehydrogenase E1 component: soil367_08190.
* [Dihydrolipoyllysine-residue succinyltransferase] S-glutaryldihydrolipoyllysine => Enzyme N6-(dihydrolipoyl)lysine + Glutaryl-CoA. Glutaryl-CoA + Enzyme N6-(dihydrolipoyl)lysine <=> CoA + [Dihydrolipoyllysine-residue succinyltransferase] S-glutaryldihydrolipoyllysine (R02571, EC 2.3.1.61). Catalysed by 2-oxoglutarate dehydrogenase E2 component (dihydrolipoamide succinyltransferase): soil367_08195.
* [Dihydrolipoyllysine-residue succinyltransferase] S-succinyldihydrolipoyllysine => Succinyl-CoA + Enzyme N6-(dihydrolipoyl)lysine. Succinyl-CoA + Enzyme N6-(dihydrolipoyl)lysine <=> CoA + [Dihydrolipoyllysine-residue succinyltransferase] S-succinyldihydrolipoyllysine (R02570, EC 2.3.1.61). Catalysed by 2-oxoglutarate dehydrogenase E2 component (dihydrolipoamide succinyltransferase): soil367_08195.

[Other genes on the map]
* gcvH (soil367_03255): glycine cleavage system protein GcvH [K02437]

[Modules complete in this genome]
* Pyruvate oxidation, pyruvate => acetyl-CoA (M00307)
* Lipoic acid biosynthesis, plants and bacteria, octanoyl-ACP => dihydrolipoyl-E2/H (M00881)
